# RNA biosynthesis > RNA polymerase II-dependent transcription > transcription co-activation > MEDIATOR complex > head module > component MED8

Organism: Brachypodium distachyon
Source: MapMan bin assignment (PLAZA 5.0)

Genes assigned to this bin (2):
- LOC104584727 (mediator of RNA polymerase II transcription subunit 8)
- LOC100840976 (mediator of RNA polymerase II transcription subunit 8)

Identifier: 15.3.4.4.1.2
Parent bin: RNA biosynthesis > RNA polymerase II-dependent transcription > transcription co-activation > MEDIATOR complex > head module
